EIF5A hypusination in Danaus chrysippus

Class: Protein modification. Proteins placed by automatic annotation (unreviewed entries).

Member: deoxyhypusine monooxygenase (EC 1.14.99.29). Genes: DCHRY22_LOCUS15083 (A0A8J2R9C1)
  [eIF5A protein]-deoxyhypusine + AH2 + O2 = [eIF5A protein]-hypusine + A + H2O [RHEA:14101]
